Homologous recombination - Amycolatopsis methanolica
KEGG pathway amq03440
Organism: Amycolatopsis methanolica (Prokaryotes > Bacteria > Actinomycetota > Amycolatopsis)
Projected from a reference pathway through KEGG orthologs, so not all of it need apply to this organism.
Class: Genetic Information Processing > Replication and repair

Homologous recombination (HR) is essential for the accurate repair of DNA double-strand breaks (DSBs), potentially lethal lesions. HR takes place in the late S-G2 phase of the cell cycle and involves the generation of a single-stranded region of DNA, followed by strand invasion, formation of a Holliday junction, DNA synthesis using the intact strand as a template, branch migration and resolution. It is investigated that RecA/Rad51 family proteins play a central role. The breast cancer susceptibility protein Brca2 and the RecQ helicase BLM (Bloom syndrome mutated) are tumor suppressors that maintain genome integrity, at least in part, through HR.

[Genes]
* ssb (AMETH_1682): single-strand binding protein [K03111]
* ssb (AMETH_7015): single-strand binding protein [K03111]
* recF (AMETH_0007): DNA replication and repair protein RecF [K03629]
* recO (AMETH_1934): DNA repair protein recO [K03584]
* recR (AMETH_6684): Recombination protein recR [K06187]
* recA (AMETH_5022): recA protein [K03553]
* polA (AMETH_2958): DNA polymerase I [K02335; EC 2.7.7.7]
* ruvA (AMETH_2873): Holliday junction DNA helicase RuvA [K03550]
* ruvB (AMETH_2874): Holliday junction DNA helicase RuvB [K03551; EC 5.6.2.4]
* ruvC (AMETH_2872): crossover junction endodeoxyribonuclease RuvC [K01159; EC 3.1.21.10]
* AMETH_1456: putative transcriptional regulator [K03655; EC 5.6.2.4]
* recG (AMETH_1550): ATP-dependent DNA helicase RecG [K03655; EC 5.6.2.4]
* AMETH_0192: putative transcriptional regulator [K03655; EC 5.6.2.4]
* dnaE (AMETH_5161): DNA polymerase III subunit alpha [K02337; EC 2.7.7.7]
* dnaN (AMETH_0005): DNA polymerase III subunit beta [K02338; EC 2.7.7.7]
* dnaN (AMETH_1556): DNA polymerase III subunit beta [K02338; EC 2.7.7.7]
* dnaX (AMETH_6687): DNA polymerase III, subunit gamma/tau [K02343; EC 2.7.7.7]
* holA (AMETH_1791): DNA polymerase III subunit delta [K02340; EC 2.7.7.7]
* holB (AMETH_6590): DNA polymerase III [K02341; EC 2.7.7.7]
* dnaQ (AMETH_3911): DNA polymerase III subunit epsilon [K02342; EC 2.7.7.7]
* dnaQ (AMETH_5120): DNA-directed DNA polymerase [K02342; EC 2.7.7.7]
* priA (AMETH_4136): primosomal protein N [K04066; EC 5.6.2.4]
